Protein modification > phosphorylation > protein aspartate phosphatase superfamily > FCP phosphatase families > subcluster H/CPL3-4 phosphatase
Marchantia polymorpha, MapMan bin assignment (PLAZA 5.0)

Identifier: 18.4.26.1.6
Parent bin: Protein modification > phosphorylation > protein aspartate phosphatase superfamily > FCP phosphatase families

Genes assigned to this bin (2):
- Mapoly0036s0035
- Mapoly0139s0004
